Butanoate metabolism - Acinetobacter radioresistens
KEGG pathway arj00650
Organism: Acinetobacter radioresistens (Prokaryotes > Bacteria > other Gammaproteobacteria > Acinetobacter)
Derived from the reference map by orthology, which does not show that the pathway is active here.
Only part of this genome's gene assignments is listed here.
Class: Metabolism > Carbohydrate metabolism

GABA (gamma-Aminobutyrate) shunt (module M00027, partly present)
1) L-Glutamate => 4-Aminobutanoate. Reaction R00261.
2) 4-Aminobutanoate <=> Succinate semialdehyde. 4-Aminobutanoate + 2-Oxoglutarate <=> Succinate semialdehyde + L-Glutamate (R01648, EC 2.6.1.19). Catalysed by 4-aminobutyrate aminotransferase: gabT (DOM24_08750).
3) Succinate semialdehyde => Succinate. Succinate semialdehyde + NAD+ + H2O <=> Succinate + NADH + H+ (R00713, EC 1.2.1.16). Catalysed by succinate-semialdehyde dehydrogenase / glutarate-semialdehyde dehydrogenase: DOM24_00500, DOM24_08715, DOM24_08745. Alternatively: Succinate semialdehyde + NADP+ + H2O <=> Succinate + NADPH + H+ (R00714, EC 1.2.1.16, 1.2.1.79). Catalysed by succinate-semialdehyde dehydrogenase / glutarate-semialdehyde dehydrogenase: DOM24_00500, DOM24_08715, DOM24_08745.

Further reactions
* Acetyl-CoA <=> Acetoacetyl-CoA. 2 Acetyl-CoA <=> CoA + Acetoacetyl-CoA (R00238, EC 2.3.1.9). Catalysed by acetyl-CoA C-acetyltransferase: DOM24_02805, DOM24_07805, DOM24_10470, DOM24_11560.
* (S)-3-Hydroxy-3-methylglutaryl-CoA => Acetoacetate + Acetyl-CoA. (S)-3-Hydroxy-3-methylglutaryl-CoA <=> Acetyl-CoA + Acetoacetate (R01360, EC 4.1.3.4). Catalysed by hydroxymethylglutaryl-CoA lyase: DOM24_02890.
* Acetoacetate <=> Acetoacetyl-CoA. Succinyl-CoA + Acetoacetate <=> Succinate + Acetoacetyl-CoA (R00410, EC 2.8.3.5). Catalysed by 3-oxoacid CoA-transferase subunit A: DOM24_02885, DOM24_10455; 3-oxoacid CoA-transferase subunit B: DOM24_02880, DOM24_10460.
* Succinate <=> Fumarate. Quinone + Succinate <=> Hydroquinone + Fumarate (R02164, EC 1.3.5.1). Catalysed by succinate dehydrogenase flavoprotein subunit: DOM24_03480; succinate dehydrogenase iron-sulfur subunit: sdhB (DOM24_03485); succinate dehydrogenase cytochrome b subunit: sdhC (DOM24_03470); succinate dehydrogenase membrane anchor subunit: sdhD (DOM24_03475).
* Pyruvate => (S)-2-Acetolactate. (S)-2-Acetolactate + CO2 <=> 2 Pyruvate (R00226, EC 2.2.1.6). Catalysed by acetolactate synthase I/II/III large subunit: DOM24_02315, DOM24_08165; acetolactate synthase I/III small subunit: DOM24_02320.
* (R)-Acetoin <=> (R,R)-Butane-2,3-diol. (R,R)-Butane-2,3-diol + NAD+ <=> (R)-Acetoin + NADH + H+ (R02946, EC 1.1.1.4). Catalysed by (R,R)-butanediol dehydrogenase / meso-butanediol dehydrogenase / diacetyl reductase: DOM24_05475; meso-butanediol dehydrogenase / (S,S)-butanediol dehydrogenase / diacetyl reductase: DOM24_05480.
* Diacetyl => (R)-Acetoin. (R)-Acetoin + NAD+ <=> Diacetyl + NADH + H+ (R02855, EC 1.1.1.303). Catalysed by (R,R)-butanediol dehydrogenase / meso-butanediol dehydrogenase / diacetyl reductase: DOM24_05475; meso-butanediol dehydrogenase / (S,S)-butanediol dehydrogenase / diacetyl reductase: DOM24_05480.
* Diacetyl => (S)-Acetoin. Diacetyl + NADH + H+ <=> (S)-Acetoin + NAD+ (R09078, EC 1.1.1.304). Catalysed by meso-butanediol dehydrogenase / (S,S)-butanediol dehydrogenase / diacetyl reductase: DOM24_05480.
* (S)-Acetoin <=> (S,S)-Butane-2,3-diol. (S,S)-Butane-2,3-diol + NAD+ <=> (S)-Acetoin + NADH + H+ (R03707, EC 1.1.1.76). Catalysed by meso-butanediol dehydrogenase / (S,S)-butanediol dehydrogenase / diacetyl reductase: DOM24_05480.
* Butanal => Butanoyl-CoA. Butanal + CoA + NAD+ <=> Butanoyl-CoA + NADH + H+ (R01172, EC 1.2.1.10, 1.2.1.87). Catalysed by acetaldehyde/propanal dehydrogenase: DOM24_01570.
* Butanoyl-CoA => Crotonoyl-CoA. Butanoyl-CoA + FAD <=> FADH2 + Crotonoyl-CoA (R01175, EC 1.3.8.1). Catalysed by butyryl-CoA dehydrogenase: DOM24_06745.
* Crotonoyl-CoA <=> (S)-3-Hydroxybutanoyl-CoA. (S)-3-Hydroxybutanoyl-CoA <=> Crotonoyl-CoA + H2O (R03026, EC 4.2.1.17). Catalysed by enoyl-CoA hydratase: DOM24_06740, DOM24_14435; 3-hydroxyacyl-CoA dehydrogenase / enoyl-CoA hydratase / 3-hydroxybutyryl-CoA epimerase: DOM24_02800; 3-hydroxyacyl-CoA dehydrogenase / enoyl-CoA hydratase / 3-hydroxybutyryl-CoA epimerase / enoyl-CoA isomerase: DOM24_01095.
* (S)-3-Hydroxybutanoyl-CoA <=> Acetoacetyl-CoA. (S)-3-Hydroxybutanoyl-CoA + NAD+ <=> Acetoacetyl-CoA + NADH + H+ (R01975, EC 1.1.1.35). Catalysed by 3-hydroxyacyl-CoA dehydrogenase / enoyl-CoA hydratase / 3-hydroxybutyryl-CoA epimerase: DOM24_02800; 3-hydroxyacyl-CoA dehydrogenase / enoyl-CoA hydratase / 3-hydroxybutyryl-CoA epimerase / enoyl-CoA isomerase: DOM24_01095.
* (S)-3-Hydroxybutanoyl-CoA <=> Acetoacetyl-CoA. (S)-3-Hydroxybutanoyl-CoA + NADP+ <=> Acetoacetyl-CoA + NADPH + H+ (R01976, EC 1.1.1.157). Catalysed by 3-hydroxybutyryl-CoA dehydrogenase: DOM24_03900, DOM24_14440.
* (S)-3-Hydroxybutanoyl-CoA <=> (R)-3-Hydroxybutanoyl-CoA (R03276, EC 5.1.2.3). Catalysed by 3-hydroxyacyl-CoA dehydrogenase / enoyl-CoA hydratase / 3-hydroxybutyryl-CoA epimerase: DOM24_02800; 3-hydroxyacyl-CoA dehydrogenase / enoyl-CoA hydratase / 3-hydroxybutyryl-CoA epimerase / enoyl-CoA isomerase: DOM24_01095.
* Succinyl-CoA <=> Succinate. Succinyl-CoA + Acetate <=> Acetyl-CoA + Succinate (R10343, EC 2.8.3.18). Catalysed by succinyl-CoA:acetate CoA-transferase: DOM24_13365.
* meso-2,3-Butanediol <=> (S)-Acetoin. meso-2,3-Butanediol + NAD+ <=> (S)-Acetoin + NADH + H+ (R10504, EC 1.1.1.-). Catalysed by (R,R)-butanediol dehydrogenase / meso-butanediol dehydrogenase / diacetyl reductase: DOM24_05475.
* meso-2,3-Butanediol <=> (R)-Acetoin. meso-2,3-Butanediol + NAD+ <=> (R)-Acetoin + NADH + H+ (R10505, EC 1.1.1.-). Catalysed by meso-butanediol dehydrogenase / (S,S)-butanediol dehydrogenase / diacetyl reductase: DOM24_05480.
